# Tyrosine metabolism - Charadrius vociferus (killdeer)
KEGG pathway cvf00350
Organism: Charadrius vociferus (killdeer) (Eukaryotes > Animals > Birds > other Neoaves)
Projected from a reference pathway through KEGG orthologs, so not all of it need apply to this organism.
Class: Metabolism > Amino acid metabolism

Tyrosine degradation, tyrosine => homogentisate (module M00044, complete in this genome)
Step 1: L-Tyrosine => 3-(4-Hydroxyphenyl)pyruvate. L-Tyrosine + 2-Oxoglutarate <=> 3-(4-Hydroxyphenyl)pyruvate + L-Glutamate (R00734, EC 2.6.1.1, 2.6.1.5). Catalysed by tyrosine aminotransferase: TAT (104294438); aspartate aminotransferase, cytoplasmic: GOT1 (104288814); aspartate aminotransferase, mitochondrial: GOT2 (104284872). Alternatively: L-Tyrosine + H2O + Oxygen <=> 3-(4-Hydroxyphenyl)pyruvate + Ammonia + Hydrogen peroxide (R00729, EC 1.4.3.2). Catalysed by L-amino-acid oxidase: IL4I1 (104287011).
Step 2: 3-(4-Hydroxyphenyl)pyruvate => Homogentisate. 3-(4-Hydroxyphenyl)pyruvate + Oxygen <=> Homogentisate + CO2 (R02521, EC 1.13.11.27). Catalysed by 4-hydroxyphenylpyruvate dioxygenase: HPD (104282264).
Step 3: Homogentisate => 4-Maleylacetoacetate. Homogentisate + Oxygen <=> 4-Maleylacetoacetate (R02519, EC 1.13.11.5). Catalysed by homogentisate 1,2-dioxygenase: HGD (104281842).
Step 4: 4-Maleylacetoacetate <=> 4-Fumarylacetoacetate (R03181, EC 5.2.1.2). Catalysed by maleylacetoacetate isomerase: GSTZ1 (104288215).
Step 5: 4-Fumarylacetoacetate => Acetoacetate + Fumarate. Acetoacetate + Fumarate <=> 4-Fumarylacetoacetate + H2O (R01364, EC 3.7.1.2). Catalysed by fumarylacetoacetase: FAH (104287402).

Thyroid hormone biosynthesis, tyrosine => triiodothyronine/thyroxine (module M00043, complete in this genome)
Step 1: L-Tyrosine => 3-Iodo-L-tyrosine. Hydroiodic acid + 3-Iodo-L-tyrosine <=> Iodine + L-Tyrosine (R03539, EC 1.11.1.8). Catalysed by thyroid peroxidase: TPO (104289037).
Step 2: 3-Iodo-L-tyrosine => 3,5-Diiodo-L-tyrosine. Hydroiodic acid + 3,5-Diiodo-L-tyrosine <=> 3-Iodo-L-tyrosine + Iodine (R03973, EC 1.11.1.8). Catalysed by thyroid peroxidase: TPO.
Step 3: 3,5-Diiodo-L-tyrosine => Triiodothyronine. 3-Iodo-L-tyrosine + 3,5-Diiodo-L-tyrosine + Hydrogen peroxide <=> Triiodothyronine + Dehydroalanine + 2 H2O (R03953, EC 1.11.1.8). Catalysed by thyroid peroxidase: TPO.
Step 4: From the product of step 2: 3,5-Diiodo-L-tyrosine => Thyroxine. 2 3,5-Diiodo-L-tyrosine + Hydrogen peroxide <=> Thyroxine + Dehydroalanine + 2 H2O (R03208, EC 1.11.1.8). Catalysed by thyroid peroxidase: TPO.

Catecholamine biosynthesis, tyrosine => dopamine => noradrenaline => adrenaline (module M00042, partly present)
Step 1: L-Tyrosine => 3,4-Dihydroxy-L-phenylalanine. L-Tyrosine + Oxygen <=> 3,4-Dihydroxy-L-phenylalanine + H2O (R00731, EC 1.14.18.1). Catalysed by tyrosinase: TYR (104283043). Alternatively: Tetrahydrobiopterin + L-Tyrosine + Oxygen <=> 3,4-Dihydroxy-L-phenylalanine + Dihydrobiopterin + H2O (R01815, EC 1.14.16.2). Catalysed by tyrosine 3-monooxygenase: TH (104292588), 104288616.
Step 2: 3,4-Dihydroxy-L-phenylalanine => Dopamine. 3,4-Dihydroxy-L-phenylalanine <=> Dopamine + CO2 (R02080, EC 4.1.1.28). Catalysed by aromatic-L-amino-acid/L-tryptophan decarboxylase: DDC (104285341).
Step 3: Dopamine => L-Noradrenaline. Dopamine + 2 Ascorbate + Oxygen <=> L-Noradrenaline + 2 Monodehydroascorbate + H2O (R02535, EC 1.14.17.1). Catalysed by dopamine beta-monooxygenase: DBH (104292827).
Step 4: L-Noradrenaline => L-Adrenaline. Reaction R02533. No gene is listed for this step.

Further reactions
3,4-Dihydroxyphenylacetaldehyde => 3,4-Dihydroxyphenylacetate. 3,4-Dihydroxyphenylacetaldehyde + NAD+ + H2O <=> 3,4-Dihydroxyphenylacetate + NADH + H+ (R03300, EC 1.2.1.5). Catalysed by aldehyde dehydrogenase (NAD(P)+): 104293649, 104293650.
3,4-Dihydroxyphenylacetate => Homovanillate. S-Adenosyl-L-methionine + 3,4-Dihydroxyphenylacetate <=> S-Adenosyl-L-homocysteine + Homovanillate (R03304, EC 2.1.1.6). Catalysed by catechol O-methyltransferase: COMT (104289204).
3,4-Dihydroxyphenylacetaldehyde => 3,4-Dihydroxyphenylacetate. 3,4-Dihydroxyphenylacetaldehyde + NADP+ + H2O <=> 3,4-Dihydroxyphenylacetate + NADPH + H+ (R03302, EC 1.2.1.5). Catalysed by aldehyde dehydrogenase (NAD(P)+): 104293649, 104293650.
L-Dopachrome <=> 5,6-Dihydroxyindole-2-carboxylate (R03673, EC 5.3.3.12). Catalysed by dopachrome tautomerase: DCT (104292274).
5,6-Dihydroxyindole-2-carboxylate => 5,6-Indolequinone-2-carboxylic acid. 2 5,6-Dihydroxyindole-2-carboxylate + Oxygen <=> 2 5,6-Indolequinone-2-carboxylic acid + 2 H2O (R08965, EC 1.14.18.-). Catalysed by tyrosinase-related protein 1: TYRP1 (104292155).
5,6-Dihydroxyindole => Indole-5,6-quinone. 2 5,6-Dihydroxyindole + Oxygen <=> 2 Indole-5,6-quinone + 2 H2O (R04884, EC 1.14.18.1). Catalysed by tyrosinase: TYR.
L-Tyrosine => Tyramine. L-Tyrosine <=> Tyramine + CO2 (R00736, EC 4.1.1.28). Catalysed by aromatic-L-amino-acid/L-tryptophan decarboxylase: DDC.
Tyramine => 4-Hydroxyphenylacetaldehyde. Tyramine + H2O + Oxygen <=> 4-Hydroxyphenylacetaldehyde + Ammonia + Hydrogen peroxide (R02382, EC 1.4.3.21, 1.4.3.4). Catalysed by monoamine oxidase: 104293757, 104293764; primary-amine oxidase: 104295748, 104295846, 104295942.
4-Hydroxyphenylacetaldehyde <=> 4-Hydroxyphenylacetate. 4-Hydroxyphenylacetaldehyde + NAD+ + H2O <=> 4-Hydroxyphenylacetate + NADH + H+ (R02695, EC 1.2.1.5). Catalysed by aldehyde dehydrogenase (NAD(P)+): 104293649, 104293650.
3-Fumarylpyruvate => Pyruvate + Fumarate. 3-Fumarylpyruvate + H2O <=> Fumarate + Pyruvate (R01085, EC 3.7.1.5). Catalysed by acylpyruvate hydrolase: FAHD1 (104294935).
Gentisate aldehyde => 2,5-Dihydroxybenzoate. 2,5-Dihydroxybenzoate + Hydrogen peroxide <=> Gentisate aldehyde + Oxygen + H2O (R02657, EC 1.2.3.1). Catalysed by aldehyde oxidase: AOX1 (104291037), 104291038.
4-Hydroxyphenylacetaldehyde <=> 4-Hydroxyphenylacetate. 4-Hydroxyphenylacetaldehyde + NADP+ + H2O <=> 4-Hydroxyphenylacetate + NADPH + H+ (R02697, EC 1.2.1.5). Catalysed by aldehyde dehydrogenase (NAD(P)+): 104293649, 104293650.
L-Tyrosine => Dopaquinone. 3,4-Dihydroxy-L-phenylalanine + L-Tyrosine + Oxygen <=> Dopaquinone + 3,4-Dihydroxy-L-phenylalanine + H2O (R02078, EC 1.14.18.1). Catalysed by tyrosinase: TYR.
3-(4-Hydroxyphenyl)pyruvate <=> 2-Hydroxy-3-(4-hydroxyphenyl)propenoate (R03342, EC 5.3.2.1). Catalysed by phenylpyruvate tautomerase: 104293692, 104293712.
Dopamine => 3,4-Dihydroxyphenylacetaldehyde. Dopamine + H2O + Oxygen <=> 3,4-Dihydroxyphenylacetaldehyde + Ammonia + Hydrogen peroxide (R04300, EC 1.4.3.21, 1.4.3.4). Catalysed by monoamine oxidase: 104293757, 104293764; primary-amine oxidase: 104295748, 104295846, 104295942.
Dopamine => 3-Methoxytyramine. S-Adenosyl-L-methionine + Dopamine <=> S-Adenosyl-L-homocysteine + 3-Methoxytyramine (R04301, EC 2.1.1.6). Catalysed by catechol O-methyltransferase: COMT.
3-Methoxytyramine => 3-Methoxy-4-hydroxyphenylacetaldehyde. 3-Methoxytyramine + H2O + Oxygen <=> 3-Methoxy-4-hydroxyphenylacetaldehyde + Hydrogen peroxide + Ammonia (R04890, EC 1.4.3.4). Catalysed by monoamine oxidase: 104293757, 104293764.
3-Methoxy-4-hydroxyphenylacetaldehyde => Homovanillate. 3-Methoxy-4-hydroxyphenylacetaldehyde + NAD+ + H2O <=> Homovanillate + NADH + H+ (R04888, EC 1.2.1.5). Catalysed by aldehyde dehydrogenase (NAD(P)+): 104293649, 104293650.
3-Methoxy-4-hydroxyphenylacetaldehyde => Homovanillate. 3-Methoxy-4-hydroxyphenylacetaldehyde + NADP+ + H2O <=> Homovanillate + NADPH + H+ (R04889, EC 1.2.1.5). Catalysed by aldehyde dehydrogenase (NAD(P)+): 104293649, 104293650.
L-Noradrenaline => 3,4-Dihydroxymandelaldehyde. L-Noradrenaline + H2O + Oxygen <=> 3,4-Dihydroxymandelaldehyde + Ammonia + Hydrogen peroxide (R02532, EC 1.4.3.4). Catalysed by monoamine oxidase: 104293757, 104293764.
3,4-Dihydroxymandelaldehyde <=> 3,4-Dihydroxymandelate. 3,4-Dihydroxymandelaldehyde + NAD+ + H2O <=> 3,4-Dihydroxymandelate + NADH + H+ (R04882, EC 1.2.1.5). Catalysed by aldehyde dehydrogenase (NAD(P)+): 104293649, 104293650.
3,4-Dihydroxymandelate <=> 3-Methoxy-4-hydroxymandelate. S-Adenosyl-L-methionine + 3,4-Dihydroxymandelate <=> S-Adenosyl-L-homocysteine + 3-Methoxy-4-hydroxymandelate (R04887, EC 2.1.1.6). Catalysed by catechol O-methyltransferase: COMT.
3,4-Dihydroxymandelaldehyde <=> 3,4-Dihydroxymandelate. 3,4-Dihydroxymandelaldehyde + NADP+ + H2O <=> 3,4-Dihydroxymandelate + NADPH + H+ (R04883, EC 1.2.1.5). Catalysed by aldehyde dehydrogenase (NAD(P)+): 104293649, 104293650.
L-Noradrenaline => L-Normetanephrine. S-Adenosyl-L-methionine + L-Noradrenaline <=> S-Adenosyl-L-homocysteine + L-Normetanephrine (R02534, EC 2.1.1.6). Catalysed by catechol O-methyltransferase: COMT.
L-Normetanephrine => 3-Methoxy-4-hydroxyphenylglycolaldehyde. L-Normetanephrine + H2O + Oxygen <=> 3-Methoxy-4-hydroxyphenylglycolaldehyde + Ammonia + Hydrogen peroxide (R04893, EC 1.4.3.4). Catalysed by monoamine oxidase: 104293757, 104293764.
3-Methoxy-4-hydroxyphenylglycolaldehyde => 3-Methoxy-4-hydroxymandelate. 3-Methoxy-4-hydroxyphenylglycolaldehyde + NAD+ + H2O <=> 3-Methoxy-4-hydroxymandelate + NADH + H+ (R04891, EC 1.2.1.5). Catalysed by aldehyde dehydrogenase (NAD(P)+): 104293649, 104293650.
3-Methoxy-4-hydroxyphenylglycolaldehyde => 3-Methoxy-4-hydroxymandelate. 3-Methoxy-4-hydroxyphenylglycolaldehyde + NADP+ + H2O <=> 3-Methoxy-4-hydroxymandelate + NADPH + H+ (R04892, EC 1.2.1.5). Catalysed by aldehyde dehydrogenase (NAD(P)+): 104293649, 104293650.
L-Adrenaline => 3,4-Dihydroxymandelaldehyde. L-Adrenaline + H2O + Oxygen <=> 3,4-Dihydroxymandelaldehyde + Methylamine + Hydrogen peroxide (R02919, EC 1.4.3.4). Catalysed by monoamine oxidase: 104293757, 104293764.
L-Adrenaline => L-Metanephrine. S-Adenosyl-L-methionine + L-Adrenaline <=> S-Adenosyl-L-homocysteine + L-Metanephrine (R02920, EC 2.1.1.6). Catalysed by catechol O-methyltransferase: COMT.
L-Metanephrine => 3-Methoxy-4-hydroxyphenylglycolaldehyde. L-Metanephrine + H2O + Oxygen <=> 3-Methoxy-4-hydroxyphenylglycolaldehyde + Hydrogen peroxide + Methylamine (R04894, EC 1.4.3.4). Catalysed by monoamine oxidase: 104293757, 104293764.
3,4-Dihydroxyphenylethyleneglycol <=> 3,4-Dihydroxymandelaldehyde. 3,4-Dihydroxyphenylethyleneglycol + NAD+ <=> 3,4-Dihydroxymandelaldehyde + NADH + H+ (R04880, EC 1.1.1.1). Catalysed by S-(hydroxymethyl)glutathione dehydrogenase / alcohol dehydrogenase: ADH5 (104284657); alcohol dehydrogenase 1/7: 104284587, 104288875, 104288876.
3,4-Dihydroxyphenylethyleneglycol => 3-Methoxy-4-hydroxyphenylethyleneglycol. S-Adenosyl-L-methionine + 3,4-Dihydroxyphenylethyleneglycol <=> S-Adenosyl-L-homocysteine + 3-Methoxy-4-hydroxyphenylethyleneglycol (R04881, EC 2.1.1.6). Catalysed by catechol O-methyltransferase: COMT.

Compounds on the reference map, across all species
Pyruvate; Succinate; L-Tyrosine; Fumarate; Phenol; Acetoacetate; Succinate semialdehyde; 3,4-Dihydroxy-L-phenylalanine; Tyramine; Hydroquinone; Homogentisate; L-Noradrenaline; 2,5-Dihydroxybenzoate; 4-Hydroxyphenylacetate; L-Adrenaline; 4-Coumarate; Dopaquinone; 4-Maleylacetoacetate; 3,5-Diiodo-L-tyrosine; 4-Fumarylacetoacetate; 3,4-Dihydroxyphenylacetate; 3-(4-Hydroxyphenyl)pyruvate; Maleic acid; L-Dopachrome; Thyroxine; Rosmarinate; Maleylpyruvate; N-Methyltyramine; Triiodothyronine; 3-Fumarylpyruvate; 3-Iodo-L-tyrosine; 2-Oxohept-3-enedioate; 4-Chlorophenylacetate; Dopamine; 4-Hydroxyphenylacetaldehyde; (R)-3-(4-Hydroxyphenyl)lactate; 3,4-Dihydroxyphenylacetaldehyde; 3-(3,4-Dihydroxyphenyl)pyruvate; 5-Carboxy-2-oxohept-3-enedioate; 5,6-Dihydroxyindole-2-carboxylate; 5-Carboxymethyl-2-hydroxymuconate; 3-Amino-3-(4-hydroxyphenyl)propanoate; 2-Hydroxy-5-carboxymethylmuconate semialdehyde; 4-(L-Alanin-3-yl)-2-hydroxy-cis,cis-muconate 6-semialdehyde; 5-(L-Alanin-3-yl)-2-hydroxy-cis,cis-muconate 6-semialdehyde; 4-Hydroxyphenylacetyl-CoA; 2-Hydroxy-3-(4-hydroxyphenyl)propenoate; 3,4-Dihydroxyphenylethyleneglycol; 3,4-Dihydroxymandelaldehyde; 5,6-Dihydroxyindole; Indole-5,6-quinone; 3,4-Dihydroxymandelate; 3-Methoxy-4-hydroxyphenylacetaldehyde; Homovanillate; 3-Methoxy-4-hydroxyphenylglycolaldehyde; 3-Methoxy-4-hydroxymandelate; Gentisate aldehyde; 3-Methoxytyramine; L-Metanephrine; L-Normetanephrine; 3-Hydroxyphenylacetate; 3-Methoxy-4-hydroxyphenylethyleneglycol; 4-Hydroxyphenylacetylglutamic acid; p-Hydroxyphenylacetylglycine; 2-Hydroxyhepta-2,4-dienedioate; 2-Carboxy-2,3-dihydro-5,6-dihydroxyindole; 4-Hydroxyphenylethanol; Salidroside; Stizolobate; Stizolobinate; Hordenine; 2,4-Dihydroxyhept-2-enedioate; 3,4-Dihydroxyphenylpropanoate; Cysteinyldopa; Phaeomelanin; Eumelanin; 5,6-Indolequinone-2-carboxylic acid; (R)-3-(3,4-Dihydroxyphenyl)lactate

Modules complete in this genome
Thyroid hormone biosynthesis, tyrosine => triiodothyronine/thyroxine (M00043)
Tyrosine degradation, tyrosine => homogentisate (M00044)

Related pathways
Citrate cycle (TCA cycle); Phenylalanine metabolism; Phenylalanine, tyrosine and tryptophan biosynthesis; Pyruvate metabolism; Butanoate metabolism
